MapMan bin: Solute transport > carrier-mediated transport > MFS superfamily > SP family > hexose transporter (VGT)
Species: Chara braunii
Database: MapMan bin assignment (PLAZA 5.0)
Identifier: 24.2.2.1.2
Parent bin: Solute transport > carrier-mediated transport > MFS superfamily > SP family

Genes assigned to this bin (1):
- CBR_g8873
